Organism: Miscanthus sinensis
Source: MapMan bin assignment (PLAZA 5.0)

Genes assigned to this bin (6):
Misin05G053700, Misin17G077800, Misin16G071900, Misin06G041200, Misin05G053900, Misin06G041000

MapMan bin: Cytoskeleton organisation > microfilament network > actin-membrane compartment interaction > NET-type actin-membrane nexus protein families > actin-binding protein (NET4)
Identifier: 20.2.5.1.4
Parent bin: Cytoskeleton organisation > microfilament network > actin-membrane compartment interaction > NET-type actin-membrane nexus protein families
